# Protein biosynthesis > organelle machinery > mitochondrial ribosome > small ribosomal subunit proteome > component mtRPS11

Organism: Anthoceros agrestis
Source: MapMan bin assignment (PLAZA 5.0)

Genes assigned to this bin (1):
- AagrBONN_evm.TU.Sc2ySwM_340.30

Identifier: 17.7.1.2.9
Parent bin: Protein biosynthesis > organelle machinery > mitochondrial ribosome > small ribosomal subunit proteome
